Organism: Lotus japonicus
Source: MapMan bin assignment (MapMan store resource 543)

Genes assigned to this bin (1):
- lotjagi4g1v0270000

MapMan bin: Protein biosynthesis > ribosome biogenesis > large ribosomal subunit (LSU) > LSU processome > pre-60S ribosomal subunit nuclear assembly > ARPF2-ARRS1 assembly complex > component ARRS1
Identifier: 17.1.2.2.1.11.2
Parent bin: Protein biosynthesis > ribosome biogenesis > large ribosomal subunit (LSU) > LSU processome > pre-60S ribosomal subunit nuclear assembly > ARPF2-ARRS1 assembly complex
